tetrapyrrole biosynthesis I (from glutamate)

Organism: Zea mays CML228
Source: MaizeGDB_E2P2_CML228 E2P2 pathway table (computationally predicted pathway/genome database)

Identifier: PWY-5188
Pathway class: Tetrapyrrole Biosynthesis
Part of: superpathway of proto- and siroheme biosynthesis
Linked pathways: uroporphyrinogen-III -> heme b biosynthesis II (oxygen-independent) -> siroheme biosynthesis
Evidence in the reference record: experimental

Summary (from the reference record of this pathway):
Tetrapyrroles are compounds whose molecules have four rings of the pyrrole type, generally linked together by single-atom bridges between the alpha positions of the five-membered pyrrole rings. Tetrapyrroles function as a metal-binding cofactor in many important enzymes, proteins and pigments, such as heme, chlorophyll, cobalamine (vitamin B12), siroheme, and cofator F430. The biosynthesis of all of these cofactors start in a similar manner, with the production of the intermediate uroporphyrinogen-III. This intermediate is an important branch point: its methylation directs it toward siroheme, cobalamin or cofactor F430 synthesis, while decarboxylation directs it toward the synthesis of heme and chlorophyll [PMID 14633982]. The tetrapyrrole biosynthetic pathway shown here, which starts with glutamate, is found in plants, many bacteria (including Escherichia coli), and the archaea. The bisynthetic pathway proceed proceed through the important intermediate uroporphyrinogen-III, which is a major branch point that leads to biosynthesis of different tetrapyrrole compounds.

Reactions in order:
1. a tRNAglu + L-glutamate + ATP => an L-glutamyl-[tRNAGlu] + diphosphate + AMP (EC 6.1.1.17; GLURS-RXN)
   enzyme: glutamate--tRNA ligase, encoded by Zm00022ab003660, Zm00022ab210910, Zm00022ab214500, Zm00022ab233500, Zm00022ab408390
2. an L-glutamyl-[tRNAGlu] + NADPH + H+ => (S)-4-amino-5-oxopentanoate + NADP+ + a tRNAglu (EC 1.2.1.70; GLUTRNAREDUCT-RXN)
   enzyme: glutamyl-tRNA reductase, encoded by Zm00022ab044810, Zm00022ab223290, Zm00022ab438300
3. (S)-4-amino-5-oxopentanoate => 5-aminolevulinate (EC 5.4.3.8; GSAAMINOTRANS-RXN)
   enzyme: glutamate-1-semialdehyde 2,1-aminomutase, encoded by Zm00022ab296370
4. 2 5-aminolevulinate => H+ + 2 H2O + porphobilinogen (EC 4.2.1.24; PORPHOBILSYNTH-RXN)
   enzyme: porphobilinogen synthase, encoded by Zm00022ab230520
5. 4 porphobilinogen + H2O => preuroporphyrinogen + 4 ammonium (EC 2.5.1.61; OHMETHYLBILANESYN-RXN)
   enzyme: hydroxymethylbilane synthase, encoded by Zm00022ab210050, Zm00022ab236080
6. preuroporphyrinogen => uroporphyrinogen-III + H2O (EC 4.2.1.75; UROGENIIISYN-RXN)
   enzyme: uroporphyrinogen-III synthase, encoded by Zm00022ab006610

Genes (13): Zm00022ab003660, Zm00022ab210910, Zm00022ab214500, Zm00022ab233500, Zm00022ab408390, Zm00022ab044810, Zm00022ab223290, Zm00022ab438300, Zm00022ab296370, Zm00022ab230520, Zm00022ab210050, Zm00022ab236080, Zm00022ab006610
